Organism: Pollutimonas bauzanensis. Proteins placed by automatic annotation (unreviewed entries).

Sub-pathway: (S)-dihydroorotate from bicarbonate
Step 1 of 3: carbamoyl-phosphate synthase (glutamine-hydrolyzing) (EC 6.3.5.5); glutaminase (EC 3.5.1.2). Genes: carA (SAMN04488135_11098, A0A1M5YRH5)
  hydrogencarbonate + L-glutamine + 2 ATP + H2O = carbamoyl phosphate + L-glutamate + 2 ADP + phosphate + 2 H(+) [RHEA:18633]
  L-glutamine + H2O = L-glutamate + NH4(+) [RHEA:15889]
Step 1 of 3: carbamoyl-phosphate synthase (glutamine-hydrolyzing) (EC 6.3.5.5); carbamoyl-phosphate synthase (ammonia) (EC 6.3.4.16). Genes: carB (SAMN04488135_11097, A0A1M5YRG6)
  hydrogencarbonate + L-glutamine + 2 ATP + H2O = carbamoyl phosphate + L-glutamate + 2 ADP + phosphate + 2 H(+) [RHEA:18633]
  hydrogencarbonate + NH4(+) + 2 ATP = carbamoyl phosphate + 2 ADP + phosphate + 2 H(+) [RHEA:18029]
Step 2 of 3: aspartate carbamoyltransferase (EC 2.1.3.2). Genes: SAMN04488135_101224 (A0A1M5MIC4)
  carbamoyl phosphate + L-aspartate = N-carbamoyl-L-aspartate + phosphate + H(+) [RHEA:20013]
Step 3 of 3: dihydroorotase (EC 3.5.2.3). Genes: pyrC (SAMN04488135_1265, A0A1M6BG34)
  (S)-dihydroorotate + H2O = N-carbamoyl-L-aspartate + H(+) [RHEA:24296]

Sub-pathway: orotate from (S)-dihydroorotate (quinone route)
Step 1 of 1: dihydroorotate dehydrogenase (quinone) (EC 1.3.5.2). Genes: pyrD (SAMN04488135_106115, A0A1M5X308)
  (S)-dihydroorotate + a quinone = orotate + a quinol [RHEA:30187]

Sub-pathway: UMP from orotate
Step 1 of 2: orotate phosphoribosyltransferase (EC 2.4.2.10). Genes: pyrE (SAMN04488135_103423, A0A1M5TM43)
  orotidine 5'-phosphate + diphosphate = orotate + 5-phospho-alpha-D-ribose 1-diphosphate [RHEA:10380]
Step 2 of 2: orotidine-5'-phosphate decarboxylase (EC 4.1.1.23). Genes: pyrF (SAMN04488135_115102, A0A1M5ZKF1)
  orotidine 5'-phosphate + H(+) = UMP + CO2 [RHEA:11596]

Pathway: UMP biosynthesis via de novo pathway (pyrimidine metabolism) in Pollutimonas bauzanensis.
